MapMan bin: Phytohormone action > signalling peptides > NCRP (non-cysteine-rich-peptide) category > PNP-peptide activity
Species: Allium sativum
Database: MapMan bin assignment (PLAZA 5.0)
Identifier: 11.10.1.12
Parent bin: Phytohormone action > signalling peptides > NCRP (non-cysteine-rich-peptide) category
Child terms with annotated genes: Phytohormone action > signalling peptides > NCRP (non-cysteine-rich-peptide) category > PNP-peptide activity > PNP precursor polypeptide (3)

Phytohormone action > signalling peptides > NCRP (non-cysteine-rich-peptide) category > PNP-peptide activity > PNP precursor polypeptide (3):
Asa3G02494, Asa0G00592, Asa7G02966
